GDP-alpha-D-mannose biosynthesis in Sparassis crispa

Class: Nucleotide-sugar biosynthesis. Proteins placed by automatic annotation (unreviewed entries).

Sub-pathway: alpha-D-mannose 1-phosphate from D-fructose 6-phosphate
Step 1 of 2: mannose-6-phosphate isomerase (EC 5.3.1.8). Genes: SCP_0602220 (A0A401GR98)
  D-mannose 6-phosphate = D-fructose 6-phosphate [RHEA:12356]
Step 2 of 2: phosphomannomutase (EC 5.4.2.8). Genes: SCP_0903770 (A0A401GW94)
  alpha-D-mannose 1-phosphate = D-mannose 6-phosphate [RHEA:11140]
